# Cell cycle organisation > cell cycle control > cyclin-dependent regulation > cyclin activities > cyclin (CYCT)

Organism: Oryza sativa ssp. indica
Source: MapMan bin assignment (PLAZA 5.0)

Genes assigned to this bin (3):
- OsR498G0202909800.01
- OsR498G0203646900.01
- OsR498G1221622500.01

Identifier: 13.1.1.1.9
Parent bin: Cell cycle organisation > cell cycle control > cyclin-dependent regulation > cyclin activities
